Organism: Larkinella terrae. Proteins placed by automatic annotation (unreviewed entries).

Sub-pathway: 2-dehydro-3-deoxy-D-gluconate from pectin
Step 4 of 5: 5-dehydro-4-deoxy-D-glucuronate isomerase (EC 5.3.1.17). Genes: kduI (GJJ30_06745, A0A7K0EHQ1)
  5-dehydro-4-deoxy-D-glucuronate = 3-deoxy-D-glycero-2,5-hexodiulosonate [RHEA:23896]

Pathway: pectin degradation (glycan metabolism) in Larkinella terrae.
